MapMan bin: Chromatin organisation > post-translational histone modification > histone acetylation > HD1-type histone deacetylase family > class-I histone deacetylase activities > SNL-HDA19 histone deacetylase complex > associated component SAP18
Species: Spirodela polyrhiza
Database: MapMan bin assignment (MapMan store resource 545)
Identifier: 12.3.2.3.1.2.3
Parent bin: Chromatin organisation > post-translational histone modification > histone acetylation > HD1-type histone deacetylase family > class-I histone deacetylase activities > SNL-HDA19 histone deacetylase complex

Genes assigned to this bin (1):
- spipo17g0007100
